# Cell wall organisation > callose > regulatory beta-1,3 glucanase (pdBG)

Organism: Solanum lycopersicum
Source: MapMan bin assignment (PLAZA 5.0)

Genes assigned to this bin (1):
- LOC101267699 (glucan endo-1,3-beta-glucosidase 3)

Identifier: 21.7.2
Parent bin: Cell wall organisation > callose
